Organism: Pisum sativum
Source: MapMan bin assignment (PLAZA 5.0)

Genes assigned to this bin (1):
- Psat2g025120

MapMan bin: External stimuli response > light > red/far red light > substrate adaptor module of CUL4-DDB1 ubiquitin ligase complex > component COP1
Identifier: 26.1.1.3.1
Parent bin: External stimuli response > light > red/far red light > substrate adaptor module of CUL4-DDB1 ubiquitin ligase complex
